A KEGG organism pathway
Organism: Alicyclobacillus curvatus (Prokaryotes > Bacteria > Bacilli > Alicyclobacillus)
Projected from a reference pathway through KEGG orthologs, so not all of it need apply to this organism.

Reactions
  1,2-Dichloroethane => 2-Chloroethanol. 1,2-Dichloroethane + H2O <=> 2-Chloroethanol + Hydrochloric acid (R05284, EC 3.8.1.5). Catalysed by haloalkane dehalogenase: JZ785_21370.
  Chloroacetaldehyde => Chloroacetic acid. Chloroacetaldehyde + NAD+ + H2O <=> Chloroacetic acid + NADH + H+ (R05286, EC 1.2.1.3). Catalysed by aldehyde dehydrogenase (NAD+): JZ785_07340.
  trans-1,3-Dichloropropene => trans-3-Chloro-2-propene-1-ol. trans-1,3-Dichloropropene + H2O <=> trans-3-Chloro-2-propene-1-ol + Hydrochloric acid (R05367, EC 3.8.1.5). Catalysed by haloalkane dehalogenase: JZ785_21370.
  trans-3-Chloro-2-propene-1-ol => trans-3-Chloroallyl aldehyde. trans-3-Chloro-2-propene-1-ol + NAD+ <=> trans-3-Chloroallyl aldehyde + NADH + H+ (R05233, EC 1.1.1.1). Catalysed by S-(hydroxymethyl)glutathione dehydrogenase / alcohol dehydrogenase: JZ785_22455; alcohol dehydrogenase, propanol-preferring: JZ785_00960.
  trans-3-Chloroallyl aldehyde => trans-3-Chloroacrylic acid. trans-3-Chloroallyl aldehyde + H2O <=> trans-3-Chloroacrylic acid + 2 H+ (R05237, EC 1.2.1.3). Catalysed by aldehyde dehydrogenase (NAD+): JZ785_07340.
  cis-1,3-Dichloropropene => cis-3-Chloro-2-propene-1-ol. cis-1,3-Dichloropropene + H2O <=> cis-3-Chloro-2-propene-1-ol + Hydrochloric acid (R05368, EC 3.8.1.5). Catalysed by haloalkane dehalogenase: JZ785_21370.
  cis-3-Chloro-2-propene-1-ol => cis-3-Chloroallyl aldehyde. cis-3-Chloro-2-propene-1-ol + NAD+ <=> cis-3-Chloroallyl aldehyde + NADH + H+ (R05234, EC 1.1.1.1). Catalysed by S-(hydroxymethyl)glutathione dehydrogenase / alcohol dehydrogenase: JZ785_22455; alcohol dehydrogenase, propanol-preferring: JZ785_00960.
  cis-3-Chloroallyl aldehyde => cis-3-Chloroacrylic acid. cis-3-Chloroallyl aldehyde + H2O <=> cis-3-Chloroacrylic acid + 2 H+ (R05238, EC 1.2.1.3). Catalysed by aldehyde dehydrogenase (NAD+): JZ785_07340.

This pathway is Chloroalkane and chloroalkene degradation - Alicyclobacillus curvatus.
KEGG pathway acur00625
Class: Metabolism > Xenobiotics biodegradation and metabolism
